Organism: Carica papaya
Source: MapMan bin assignment (PLAZA 5.0)

Component (2):
Cpa.g.sc145.22, Cpa.g.sc48.189

Component YIP4 (1):
Cpa.g.sc95.57

Component YIP5 (1):
Cpa.g.sc48.41

MapMan bin: Vesicle trafficking > exocytic trafficking > secretory vesicle trafficking > ECHIDNA-YIP trafficking complex
Identifier: 22.5.3.2
Parent bin: Vesicle trafficking > exocytic trafficking > secretory vesicle trafficking
Child terms with annotated genes: Vesicle trafficking > exocytic trafficking > secretory vesicle trafficking > ECHIDNA-YIP trafficking complex > component ECHIDNA (2); Vesicle trafficking > exocytic trafficking > secretory vesicle trafficking > ECHIDNA-YIP trafficking complex > component YIP4 (1); Vesicle trafficking > exocytic trafficking > secretory vesicle trafficking > ECHIDNA-YIP trafficking complex > component YIP5 (1)
